One subsystem of AGORA2 Collinsella stercoris DSM 13279, a genome-scale metabolic model of Collinsella stercoris DSM 13279, version 2.01: 26 reactions and 3 genes.

reaction | equation | compartment | EC | gene rule | PMID
3-oxoacyl-[acyl-carrier-protein] reductase (n-C10:0) | 3-Oxodecanoyl-[acyl-carrier protein] + proton + Nicotinamide adenine dinucleotide phosphate - reduced ⇌ (R)-3-Hydroxydecanoyl-[acyl-carrier protein] + Nicotinamide adenine dinucleotide phosphate | cytosol | 1.1.1.100 | (445975.6.peg.1696 and 445975.6.peg.1697) or 445975.6.peg.455 | -
10-methyl-3-oxo-undecanoyl-ACPNADP+ oxidoreductase | 10-methyl-3-oxo-undecanoyl-ACP + proton + Nicotinamide adenine dinucleotide phosphate - reduced ⇌ 10-methyl-3-hydroxy-undecanoyl-ACP + Nicotinamide adenine dinucleotide phosphate | cytosol | 1.1.1.100 | (445975.6.peg.1696 and 445975.6.peg.1697) or 445975.6.peg.455 | -
10-methyl-3-oxo-dodecanoyl-ACPNADP+ oxidoreductase | 10-methyl-3-oxo-dodecanoyl-ACP + proton + Nicotinamide adenine dinucleotide phosphate - reduced ⇌ 10-methyl-3-hydroxy-dodecanoyl-ACP + Nicotinamide adenine dinucleotide phosphate | cytosol | 1.1.1.100 | (445975.6.peg.1696 and 445975.6.peg.1697) or 445975.6.peg.455 | -
11-methyl-3-oxo-dodecanoyl-ACPNADP+ oxidoreductase | 11-methyl-3-oxo-dodecanoyl-ACP + proton + Nicotinamide adenine dinucleotide phosphate - reduced ⇌ 11-methyl-3-hydroxy-dodecanoyl-ACP + Nicotinamide adenine dinucleotide phosphate | cytosol | 1.1.1.100 | (445975.6.peg.1696 and 445975.6.peg.1697) or 445975.6.peg.455 | -
3-oxoacyl-[acyl-carrier-protein] reductase (n-C12:0) | 3-Oxododecanoyl-[acyl-carrier protein] + proton + Nicotinamide adenine dinucleotide phosphate - reduced ⇌ (R)-3-Hydroxydodecanoyl-[acyl-carrier protein] + Nicotinamide adenine dinucleotide phosphate | cytosol | 1.1.1.100 | (445975.6.peg.1696 and 445975.6.peg.1697) or 445975.6.peg.455 | -
12-methyl-3-oxo-tridecanoyl-ACPNADP+ oxidoreductase | 12-methyl-3-oxo-tridecanoyl-ACP + proton + Nicotinamide adenine dinucleotide phosphate - reduced ⇌ 12-methyl-3-hydroxy-tridecanoyl-ACP + Nicotinamide adenine dinucleotide phosphate | cytosol | 1.1.1.100 | (445975.6.peg.1696 and 445975.6.peg.1697) or 445975.6.peg.455 | -
12-methyl-3-oxo-tetra-decanoyl-ACPNADP+ oxidoreductase | 12-methyl-3-oxo-tetra-decanoyl-ACP + proton + Nicotinamide adenine dinucleotide phosphate - reduced ⇌ 12-methyl-3-hydroxy-tetra-decanoyl-ACP + Nicotinamide adenine dinucleotide phosphate | cytosol | 1.1.1.100 | (445975.6.peg.1696 and 445975.6.peg.1697) or 445975.6.peg.455 | -
13-methyl-3-oxo-tetra-decanoyl-ACPNADP+ oxidoreductase | 13-methyl-3-oxo-tetra-decanoyl-ACP + proton + Nicotinamide adenine dinucleotide phosphate - reduced ⇌ 13-methyl-3-hydroxy-tetra-decanoyl-ACP + Nicotinamide adenine dinucleotide phosphate | cytosol | 1.1.1.100 | (445975.6.peg.1696 and 445975.6.peg.1697) or 445975.6.peg.455 | -
3-oxoacyl-[acyl-carrier-protein] reductase (n-C14:0) | 3-Oxotetradecanoyl-[acyl-carrier protein] + proton + Nicotinamide adenine dinucleotide phosphate - reduced ⇌ (R)-3-Hydroxytetradecanoyl-[acyl-carrier protein] + Nicotinamide adenine dinucleotide phosphate | cytosol | 1.1.1.100 | (445975.6.peg.1696 and 445975.6.peg.1697) or 445975.6.peg.455 | -
14-methyl-3-oxo-pentadecanoyl-ACPNADP+ oxidoreductase | 14-methyl-3-oxo-pentadecanoyl-ACP + proton + Nicotinamide adenine dinucleotide phosphate - reduced ⇌ 14-methyl-3-hydroxy-pentadecanoyl-ACP + Nicotinamide adenine dinucleotide phosphate | cytosol | 1.1.1.100 | (445975.6.peg.1696 and 445975.6.peg.1697) or 445975.6.peg.455 | -
14-methyl-3-oxo-hexa-decanoyl-ACPNADP+ oxidoreductase | 14-methyl-3-oxo-hexa-decanoyl-ACP + proton + Nicotinamide adenine dinucleotide phosphate - reduced ⇌ 14-methyl-3-hydroxy-hexa-decanoyl-ACP + Nicotinamide adenine dinucleotide phosphate | cytosol | 1.1.1.100 | (445975.6.peg.1696 and 445975.6.peg.1697) or 445975.6.peg.455 | -
15-methyl-3-oxo-hexa-decanoyl-ACPNADP+ oxidoreductase | 15-methyl-3-oxo-hexa-decanoyl-ACP + proton + Nicotinamide adenine dinucleotide phosphate - reduced ⇌ 15-methyl-3-hydroxy-hexa-decanoyl-ACP + Nicotinamide adenine dinucleotide phosphate | cytosol | 1.1.1.100 | (445975.6.peg.1696 and 445975.6.peg.1697) or 445975.6.peg.455 | -
3-oxoacyl-[acyl-carrier-protein] reductase (n-C16:0) | 3-Oxohexadecanoyl-[acyl-carrier protein] + proton + Nicotinamide adenine dinucleotide phosphate - reduced ⇌ R-3-hydroxypalmitoyl-[acyl-carrier protein] + Nicotinamide adenine dinucleotide phosphate | cytosol | 1.1.1.100 | (445975.6.peg.1696 and 445975.6.peg.1697) or 445975.6.peg.455 | -
3-oxoacyl-[acyl-carrier-protein] reductase (n-C18:0) | 3-Oxooctadecanoyl-[acyl-carrier protein] + proton + Nicotinamide adenine dinucleotide phosphate - reduced ⇌ (R)-3-Hydroxyoctadecanoyl-[acyl-carrier protein] + Nicotinamide adenine dinucleotide phosphate | cytosol | 1.1.1.100 | (445975.6.peg.1696 and 445975.6.peg.1697) or 445975.6.peg.455 | -
3-oxoacyl-[acyl-carrier-protein] reductase (n-C4:0) | Acetoacetyl-ACP + proton + Nicotinamide adenine dinucleotide phosphate - reduced ⇌ (3R)-3-Hydroxyacyl-[acyl-carrier protein] + Nicotinamide adenine dinucleotide phosphate | cytosol | 1.1.1.100 | (445975.6.peg.1696 and 445975.6.peg.1697) or 445975.6.peg.455 | -
4-methyl-3-oxo-pentanoyl-ACPNADP+ oxidoreductase | 4-methyl-3-oxo-pentanoyl-ACP + proton + Nicotinamide adenine dinucleotide phosphate - reduced ⇌ 4-methyl-3-hydroxy-pentanoyl-ACP + Nicotinamide adenine dinucleotide phosphate | cytosol | 1.1.1.100 | (445975.6.peg.1696 and 445975.6.peg.1697) or 445975.6.peg.455 | -
4-methyl-3-oxo-hexanoyl-ACPNADP+ oxidoreductase | 4-methyl-3-oxo-hexanoyl-ACP + proton + Nicotinamide adenine dinucleotide phosphate - reduced ⇌ 4-methyl-3-hydroxy-hexanoyl-ACP + Nicotinamide adenine dinucleotide phosphate | cytosol | 1.1.1.100 | (445975.6.peg.1696 and 445975.6.peg.1697) or 445975.6.peg.455 | -
5-methyl-3-oxo-hexanoyl-ACPNADP+ oxidoreductase | 5-methyl-3-oxo-hexanoyl-ACP + proton + Nicotinamide adenine dinucleotide phosphate - reduced ⇌ 5-methyl-3-hydroxy-hexanoyl-ACP + Nicotinamide adenine dinucleotide phosphate | cytosol | 1.1.1.100 | (445975.6.peg.1696 and 445975.6.peg.1697) or 445975.6.peg.455 | -
3-oxoacyl-[acyl-carrier-protein] reductase (n-C6:0) | 3-Oxohexanoyl-[acyl-carrier protein] + proton + Nicotinamide adenine dinucleotide phosphate - reduced ⇌ (R)-3-Hydroxyhexanoyl-[acyl-carrier protein] + Nicotinamide adenine dinucleotide phosphate | cytosol | 1.1.1.100 | (445975.6.peg.1696 and 445975.6.peg.1697) or 445975.6.peg.455 | -
6-methyl-3-oxo-heptanoyl-ACPNADP+ oxidoreductase | 6-methyl-3-oxo-heptanoyl-ACP + proton + Nicotinamide adenine dinucleotide phosphate - reduced ⇌ 6-methyl-3-hydroxy-heptanoyl-ACP + Nicotinamide adenine dinucleotide phosphate | cytosol | 1.1.1.100 | (445975.6.peg.1696 and 445975.6.peg.1697) or 445975.6.peg.455 | -
6-methyl-3-oxo-octanoyl-ACPNADP+ oxidoreductase | 6-methyl-3-oxo-octanoyl-ACP + proton + Nicotinamide adenine dinucleotide phosphate - reduced ⇌ 6-methyl-3-hydroxy-octanoyl-ACP + Nicotinamide adenine dinucleotide phosphate | cytosol | 1.1.1.100 | (445975.6.peg.1696 and 445975.6.peg.1697) or 445975.6.peg.455 | -
7-methyl-3-oxo-octanoyl-ACPNADP+ oxidoreductase | 7-methyl-3-oxo-octanoyl-ACP + proton + Nicotinamide adenine dinucleotide phosphate - reduced ⇌ 7-methyl-3-hydroxy-octanoyl-ACP + Nicotinamide adenine dinucleotide phosphate | cytosol | 1.1.1.100 | (445975.6.peg.1696 and 445975.6.peg.1697) or 445975.6.peg.455 | -
3-oxoacyl-[acyl-carrier-protein] reductase (n-C8:0) | 3-Oxooctanoyl-[acyl-carrier protein] + proton + Nicotinamide adenine dinucleotide phosphate - reduced ⇌ (R)-3-Hydroxyoctanoyl-[acyl-carrier protein] + Nicotinamide adenine dinucleotide phosphate | cytosol | 1.1.1.100 | (445975.6.peg.1696 and 445975.6.peg.1697) or 445975.6.peg.455 | -
8-methyl-3-oxo-decanoyl-ACPNADP+ oxidoreductase | 8-methyl-3-oxo-decanoyl-ACP + proton + Nicotinamide adenine dinucleotide phosphate - reduced ⇌ 8-methyl-3-hydroxy-decanoyl-ACP + Nicotinamide adenine dinucleotide phosphate | cytosol | 1.1.1.100 | (445975.6.peg.1696 and 445975.6.peg.1697) or 445975.6.peg.455 | -
8-methyl-3-oxo-nonanoyl-ACPNADP+ oxidoreductase | 8-methyl-3-oxo-nonanoyl-ACP + proton + Nicotinamide adenine dinucleotide phosphate - reduced ⇌ 8-methyl-3-hydroxy-nonanoyl-ACP + Nicotinamide adenine dinucleotide phosphate | cytosol | 1.1.1.100 | (445975.6.peg.1696 and 445975.6.peg.1697) or 445975.6.peg.455 | -
9-methyl-3-oxo-decanoyl-ACPNADP+ oxidoreductase | 9-methyl-3-oxo-decanoyl-ACP + proton + Nicotinamide adenine dinucleotide phosphate - reduced ⇌ 9-methyl-3-hydroxy-decanoyl-ACP + Nicotinamide adenine dinucleotide phosphate | cytosol | 1.1.1.100 | (445975.6.peg.1696 and 445975.6.peg.1697) or 445975.6.peg.455 | -

Genes: 445975.6.peg.1696, 445975.6.peg.1697, 445975.6.peg.455

Subsystem: Fatty acid synthesis